# Methylglyoxal Degradation IV (SMP0531381)

Organism: Bacteroides pyogenes DSM 20611 = JCM 6294
Category: Metabolite Pathway / Metabolic
Propagated by homology from SMP0002090

## Description
Methylglyoxal, also known as pyruvaldehyde, is a cytotoxic compound derived from pyruvic acid. In E. coli, there are at least eight pathways that are responsible for the detoxification of methylglyoxal. The first reaction in this pathway is the reduction of pyruvaldehyde to (S)-lactaldehyde, along with the cofactor NADH, catalyzed by 2,5-diketo-D-gluconic acid reductase subunits A and B. Following this, (S)-lactaldehyde is dehydrogenated into L-lactic acid by the lactaldehyde dehydrogenase enzyme, also using NAD as a cofactor. Finally, L-lactic acid is converted to pyruvic acid by L-lactate dehydrogenase in a reaction involving the reduction of an electron acceptor. Pyruvic acid is then used in glycolysis and pyruvate dehydrogenase pathways.

## Proteins
Inosine-5'-monophosphate dehydrogenase; Pyruvate dehydrogenase

## Genes in the diagram
JCM6294_2013, JCM6294_2600, JCM6294_2085, guaB

## Compounds and other labels in the diagram
(S)-lactaldehyde; Hydrogen Ion;  L-Glutamate; L-Lactic acid; L-Threonine; NAD; NADH; NADP; NADPH; oxidized electron acceptor; Protein; Pyruvaldehyde; Pyruvic acid; Reduced acceptor; Water